beta-Alanine metabolism - Helicobacter bilis
KEGG pathway hbl00410
Organism: Helicobacter bilis (Prokaryotes > Bacteria > Campylobacterota > Helicobacter)
Projected from a reference pathway through KEGG orthologs, so not all of it need apply to this organism.
Class: Metabolism > Metabolism of other amino acids

Reactions:
  beta-Alanine <=> 3-Oxopropanoate. beta-Alanine + 2-Oxoglutarate <=> 3-Oxopropanoate + L-Glutamate (R00908, EC 2.6.1.19). Catalysed by 4-aminobutyrate aminotransferase: XJ32_04065.
  beta-Alanine => Pantothenate. ATP + (R)-Pantoate + beta-Alanine <=> AMP + Diphosphate + Pantothenate (R02473, EC 6.3.2.1). Catalysed by pantoate--beta-alanine ligase: XJ32_05975.
  L-Aspartate => beta-Alanine. L-Aspartate <=> beta-Alanine + CO2 (R00489, EC 4.1.1.11). Catalysed by aspartate 1-decarboxylase: XJ32_09800.
